Organism: Ochrobactrum soli. Proteins placed by automatic annotation (unreviewed entries).

Sub-pathway: N(2)-acetyl-L-ornithine from L-glutamate
Step 1 of 4: amino-acid N-acetyltransferase (EC 2.3.1.1); glutamate N-acetyltransferase (EC 2.3.1.35). Genes: argJ (HKX02_24600, A0A2P9HQR9)
  L-glutamate + acetyl-CoA = N-acetyl-L-glutamate + CoA + H(+) [RHEA:24292]
  N(2)-acetyl-L-ornithine + L-glutamate = N-acetyl-L-glutamate + L-ornithine [RHEA:15349]
Step 2 of 4: acetylglutamate kinase (EC 2.7.2.8). Genes: argB (HKX02_23950, A0A2P9HPU3)
  N-acetyl-L-glutamate + ATP = N-acetyl-L-glutamyl 5-phosphate + ADP [RHEA:14629]
Step 3 of 4: N-acetyl-gamma-glutamyl-phosphate reductase (EC 1.2.1.38). Genes: argC (HKX02_07995, A0A849KFD9)
  N-acetyl-L-glutamate 5-semialdehyde + phosphate + NADP(+) = N-acetyl-L-glutamyl 5-phosphate + NADPH + H(+) [RHEA:21588]
Step 4 of 4: acetylornithine transaminase (EC 2.6.1.11). Genes: argD (HKX02_00960, A0A849KPH3)
  N(2)-acetyl-L-ornithine + 2-oxoglutarate = N-acetyl-L-glutamate 5-semialdehyde + L-glutamate [RHEA:18049]

Sub-pathway: carbamoyl phosphate from bicarbonate
Step 1 of 1: carbamoyl-phosphate synthase (glutamine-hydrolyzing) (EC 6.3.5.5). Genes: carA (HKX02_16550, A0A849KJC0)
  hydrogencarbonate + L-glutamine + 2 ATP + H2O = carbamoyl phosphate + L-glutamate + 2 ADP + phosphate + 2 H(+) [RHEA:18633]
  L-glutamine + H2O = L-glutamate + NH4(+) [RHEA:15889]
Step 1 of 1: carbamoyl-phosphate synthase (glutamine-hydrolyzing) (EC 6.3.5.5); carbamoyl-phosphate synthase (ammonia) (EC 6.3.4.16). Genes: carB (HKX02_16525, A0A2P9HQ52)
  hydrogencarbonate + L-glutamine + 2 ATP + H2O = carbamoyl phosphate + L-glutamate + 2 ADP + phosphate + 2 H(+) [RHEA:18633]
  hydrogencarbonate + NH4(+) + 2 ATP = carbamoyl phosphate + 2 ADP + phosphate + 2 H(+) [RHEA:18029]

Sub-pathway: L-arginine from L-ornithine and carbamoyl phosphate
Step 2 of 3: argininosuccinate synthase (EC 6.3.4.5). Genes: argG (HKX02_02010, A0A2P9HJE3)
  L-citrulline + L-aspartate + ATP = 2-(N(omega)-L-arginino)succinate + AMP + diphosphate + H(+) [RHEA:10932]
Step 3 of 3: argininosuccinate lyase (EC 4.3.2.1). Genes: argH (HKX02_03815, A0A849KPQ5)
  2-(N(omega)-L-arginino)succinate = fumarate + L-arginine [RHEA:24020]

Pathway: L-arginine biosynthesis (amino-acid biosynthesis) in Ochrobactrum soli.
